A KEGG organism pathway
Organism: Mediterraneibacter gnavus (Prokaryotes > Bacteria > Clostridia > Mediterraneibacter)
Derived from the reference map by orthology, which does not show that the pathway is active here.

## Reaction sequence 1
1) Acetyl-CoA <=> Acetyl phosphate. Acetyl-CoA + Orthophosphate <=> CoA + Acetyl phosphate (R00230, EC 2.3.1.8). Catalysed by phosphate acetyltransferase: pta (RGna_02000); putative phosphotransacetylase: RGna_15075.
2) Acetyl phosphate <=> Acetate. ATP + Acetate <=> ADP + Acetyl phosphate (R00315, EC 2.7.2.1). Catalysed by acetate kinase: RGna_02005.

## Further reactions
  Pyruvate <=> Acetyl-CoA. 2 Reduced ferredoxin + Acetyl-CoA + CO2 + 2 H+ <=> 2 Oxidized ferredoxin + Pyruvate + CoA (R01196, EC 1.2.7.1). Catalysed by pyruvate-ferredoxin/flavodoxin oxidoreductase: nifJ (RGna_06145).
  Pyruvate <=> Acetyl-CoA. Pyruvate + CoA + Oxidized flavodoxin <=> Acetyl-CoA + CO2 + Reduced flavodoxin (R10866, EC 1.2.8.1). Catalysed by pyruvate-ferredoxin/flavodoxin oxidoreductase: nifJ.
  Pyruvate <=> Phosphoenolpyruvate. ATP + Pyruvate + Orthophosphate <=> AMP + Phosphoenolpyruvate + Diphosphate (R00206, EC 2.7.9.1). Catalysed by pyruvate, orthophosphate dikinase: RGna_06015.
  Phosphoenolpyruvate => Pyruvate. ATP + Pyruvate <=> ADP + Phosphoenolpyruvate (R00200, EC 2.7.1.40). Catalysed by pyruvate kinase: pyk (RGna_01615).
  Acetyl phosphate => Acetate. Acetyl phosphate + H2O <=> Acetate + Orthophosphate (R00317, EC 3.6.1.7). Catalysed by acylphosphatase: RGna_12575.
  Acetyl-CoA + Formate <=> Pyruvate. Acetyl-CoA + Formate <=> CoA + Pyruvate (R00212, EC 2.3.1.54). Catalysed by formate C-acetyltransferase: pflB (RGna_15515).
  (S)-Malate <=> Pyruvate. (S)-Malate + NAD+ <=> Pyruvate + CO2 + NADH + H+ (R00214, EC 1.1.1.38). Catalysed by malate dehydrogenase (oxaloacetate-decarboxylating): RGna_00880.
  Acetyl-CoA => Malonyl-CoA. ATP + Acetyl-CoA + HCO3- <=> ADP + Orthophosphate + Malonyl-CoA (R00742, EC 6.4.1.2). Catalysed by acetyl-CoA carboxylase, biotin carboxylase subunit: RGna_08580; acetyl-CoA carboxylase biotin carboxyl carrier protein: accB (RGna_08590).
  Acetyl-CoA => alpha-Isopropylmalate. alpha-Isopropylmalate + CoA <=> Acetyl-CoA + 3-Methyl-2-oxobutanoic acid + H2O (R01213, EC 2.3.3.13). Catalysed by 2-isopropylmalate synthase: RGna_03835.
  Oxaloacetate <=> Phosphoenolpyruvate. ATP + Oxaloacetate <=> ADP + Phosphoenolpyruvate + CO2 (R00341, EC 4.1.1.49). Catalysed by phosphoenolpyruvate carboxykinase (ATP): pckA (RGna_08985).
  Phosphoenolpyruvate => Pyruvate. Nucleoside triphosphate + Pyruvate <=> NDP + Phosphoenolpyruvate (R02320, EC 2.7.1.40). Catalysed by pyruvate kinase: pyk.
  Oxaloacetate => Pyruvate. Oxaloacetate + 2 Sodium cation <=> Pyruvate + CO2 + 2 Sodium cation (R12212, EC 7.2.4.2). Catalysed by oxaloacetate decarboxylase (Na+ extruding) subunit alpha: RGna_03810; carboxybiotin decarboxylase: RGna_03815.
  (S)-Malate <=> Fumarate. (S)-Malate <=> Fumarate + H2O (R01082, EC 4.2.1.2). Catalysed by fumarate hydratase subunit alpha: RGna_11590; fumarate hydratase subunit beta: RGna_11595.
  (S)-Lactate <=> Pyruvate. (S)-Lactate + NAD+ <=> Pyruvate + NADH + H+ (R00703, EC 1.1.1.27). Catalysed by L-lactate dehydrogenase: RGna_03720, RGna_09990.
  Ethanol <=> Acetaldehyde. Ethanol + NADP+ <=> Acetaldehyde + NADPH + H+ (R00746, EC 1.1.1.2). Catalysed by alcohol dehydrogenase (NADP+): RGna_15205.
  Acetaldehyde <=> Acetyl-CoA. Acetaldehyde + CoA + NAD+ <=> Acetyl-CoA + NADH + H+ (R00228, EC 1.2.1.10). Catalysed by acetaldehyde dehydrogenase / alcohol dehydrogenase: RGna_08150.
  Acetaldehyde <=> Acetate. Acetaldehyde + NAD+ + H2O <=> Acetate + NADH + H+ (R00710, EC 1.2.1.3). Catalysed by aldehyde dehydrogenase (NAD+): RGna_09185, RGna_12425.
  Ethanol <=> Acetaldehyde. Ethanol + NAD+ <=> Acetaldehyde + NADH + H+ (R00754, EC 1.1.1.1). Catalysed by acetaldehyde dehydrogenase / alcohol dehydrogenase: RGna_08150.
  (R)-S-Lactoylglutathione => (R)-Lactate. (R)-S-Lactoylglutathione + H2O <=> Glutathione + (R)-Lactate (R01736, EC 3.1.2.6). Catalysed by hydroxyacylglutathione hydrolase: RGna_05895.
  (R)-S-Lactoylglutathione <=> Methylglyoxal. (R)-S-Lactoylglutathione <=> Glutathione + Methylglyoxal (R02530, EC 4.4.1.5). Catalysed by lactoylglutathione lyase: RGna_16045.

Name of this pathway: Pyruvate metabolism - Mediterraneibacter gnavus
KEGG pathway rgn00620
Class: Metabolism > Carbohydrate metabolism

## Modules complete in this genome
  Phosphate acetyltransferase-acetate kinase pathway, acetyl-CoA => acetate (M00579)
  Pyruvate oxidation, pyruvate => acetyl-CoA (M00307)
